Organism: Aoraki denticulata. Proteins placed by automatic annotation (unreviewed entries).

Member: cytochrome-c oxidase (EC 7.1.1.9). Genes: COI (A8DTN2)
  4 Fe(II)-[cytochrome c] + O2 + 8 H(+)(in) = 4 Fe(III)-[cytochrome c] + 2 H2O + 4 H(+)(out) [RHEA:11436]

Pathway: oxidative phosphorylation (energy metabolism) in Aoraki denticulata.
